Propanoate degradation in Bryocella elongata

Class: Organic acid metabolism. Proteins placed by automatic annotation (unreviewed entries).

Member: methylisocitrate lyase (EC 4.1.3.30). Genes: prpB (SAMN05421819_2220, A0A1H5YBV6)
  (2S,3R)-3-hydroxybutane-1,2,3-tricarboxylate = pyruvate + succinate [RHEA:16809]
